One subsystem of 702969.3 (emmamglass/ProbioticsAndWomensHealth), a genome-scale metabolic model of Corynebacterium gottingense: 9 reactions and 14 genes.
The model file names no subsystems; reactions are grouped by the subsystem or pathway that their identifiers have in BiGG, VMH, KEGG or MetaCyc, so a group may be only a fragment of its pathway.
The model names genes by KEGG entries, such as amij:EQM06_08245. These are probably homologs, not this organism's own genes.

1. Glyoxalase Ii, EC 3.1.2.6
   (R)-S-Lactoylglutathione + H2O ⇌ GSH + D-Lactate + H+  (cytosol)
   Genes: amij:EQM06_08245 or mrh:MycrhN_4148 or cth:Cthe_1342 or cii:CIMIT_06940 or haxi:HAALTHF_35130n

2. (S)-Malate:(acceptor) oxidoreductase, EC 1.1.5.4
   FAD + L-Malate ⇌ Oxaloacetate + FADH2  (cytosol)
   Genes: cii:CIMIT_07650

3. Phosphoenolpyruvate Carboxylase, EC 4.1.1.31
   H2O + CO2 + Phosphoenolpyruvate ⇌ Phosphate + Oxaloacetate + H+  (cytosol)
   Genes: cii:CIMIT_02405

4. Oxaloacetate Carboxy-Lyase (Pyruvate-Forming), EC 1.1.1.38, 1.1.1.40, 4.1.1.112
   Oxaloacetate + H+ → CO2 + Pyruvate  (cytosol)
   Genes: cii:CIMIT_03130

5. Pyruvate Formate Lyase, EC 2.3.1.54
   CoA + Pyruvate ⇌ Acetyl-CoA + Formate  (cytosol)
   Genes: cii:CIMIT_06245 or cii:CIMIT_06240

6. Acetyl-CoA hydrolase, EC 3.1.2.1
   H2O + Acetyl-CoA → CoA + Acetate + H+  (cytosol)
   Genes: aex:Astex_0115

7. Pyruvate:Ubiquinone Oxidoreductase, EC 1.2.5.1
   Ferricytochrome b1 + H2O + Pyruvate ⇌ Ferrocytochrome b1 + CO2 + Acetate + 2 H+  (cytosol)
   Genes: cuv:CUREI_10115

8. NTP:pyruvate O2-phosphotransferase, EC 2.7.1.40
   NTP + Pyruvate ⇌ NDP + Phosphoenolpyruvate + H+  (cytosol)
   Genes: cuv:CUREI_07690

9. Acylphosphatase, EC 3.6.1.7
   H2O + Acetylphosphate → Phosphate + Acetate + H+  (cytosol)
   Genes: cii:CIMIT_07830

Genes: cii:CIMIT_06245, cii:CIMIT_06240, amij:EQM06_08245, mrh:MycrhN_4148, cth:Cthe_1342, cii:CIMIT_06940, haxi:HAALTHF_35130n, cuv:CUREI_07690, cii:CIMIT_02405, cuv:CUREI_10115, aex:Astex_0115, cii:CIMIT_07650, cii:CIMIT_03130, cii:CIMIT_07830

Subsystem: Pyruvate metabolism